# Vesicle trafficking > post-Golgi trafficking > vesicle tethering > RAB-GTPase activities > C-class RAB GTPase

Organism: Chara braunii
Source: MapMan bin assignment (PLAZA 5.0)

Genes assigned to this bin (1):
- CBR_g233

Identifier: 22.3.4.1.3
Parent bin: Vesicle trafficking > post-Golgi trafficking > vesicle tethering > RAB-GTPase activities
